MapMan bin: Protein translocation > nucleus > nucleocytoplasmic transport > nuclear pore complex (NPC) > outer ring > GLE1 scaffold nucleoporin
Species: Arabidopsis thaliana
Database: MapMan bin assignment (Mercator4 X4, Ensembl Plants 39)
Identifier: 23.5.1.1.1.9
Parent bin: Protein translocation > nucleus > nucleocytoplasmic transport > nuclear pore complex (NPC) > outer ring

Genes assigned to this bin (1):
- GLE1 (nucleoporin GLE1-like protein)
